Organism: Treponema maltophilum ATCC 51939. Proteins placed by automatic annotation (unreviewed entries).

Sub-pathway: L-arginine from L-ornithine and carbamoyl phosphate
Step 2 of 3: argininosuccinate synthase (EC 6.3.4.5). Genes: argG (HMPREF9194_02152, S3K0N4)
  L-citrulline + L-aspartate + ATP = 2-(N(omega)-L-arginino)succinate + AMP + diphosphate + H(+) [RHEA:10932]
Step 3 of 3: argininosuccinate lyase (EC 4.3.2.1). Genes: argH (HMPREF9194_02153, S3L4R9)
  2-(N(omega)-L-arginino)succinate = fumarate + L-arginine [RHEA:24020]

Not placed at a step:
Other members. Genes: argR (HMPREF9194_01647, S3KGD3)

Pathway: L-arginine biosynthesis (amino-acid biosynthesis) in Treponema maltophilum ATCC 51939.
